Organism: Nocardioides panzhihuensis. Proteins placed by automatic annotation (unreviewed entries).

Sub-pathway: spermidine from putrescine
Step 1 of 1: spermidine synthase (EC 2.5.1.16). Genes: speE (BJ988_004666, A0A7Z0DQW7)
  S-adenosyl 3-(methylsulfanyl)propylamine + putrescine = S-methyl-5'-thioadenosine + spermidine + H(+) [RHEA:12721]

Pathway: spermidine biosynthesis (amine and polyamine biosynthesis) in Nocardioides panzhihuensis.
